Organism: Brevibacterium jeotgali. Proteins placed by automatic annotation (unreviewed entries).

Sub-pathway: 2-amino-4-hydroxy-6-hydroxymethyl-7,8-dihydropteridine diphosphate from 7,8-dihydroneopterin triphosphate
Step 4 of 4: 2-amino-4-hydroxy-6-hydroxymethyldihydropteridine diphosphokinase (EC 2.7.6.3); dihydroneopterin aldolase (EC 4.1.2.25). Genes: BJEO58_00141 (A0A2H1L0Y1)
  6-hydroxymethyl-7,8-dihydropterin + ATP = (7,8-dihydropterin-6-yl)methyl diphosphate + AMP + H(+) [RHEA:11412]
  7,8-dihydroneopterin = 6-hydroxymethyl-7,8-dihydropterin + glycolaldehyde [RHEA:10540]

Sub-pathway: 7,8-dihydrofolate from 2-amino-4-hydroxy-6-hydroxymethyl-7,8-dihydropteridine diphosphate and 4-aminobenzoate
Step 1 of 2: dihydropteroate synthase (EC 2.5.1.15). Genes: BJEO58_00142 (A0A2H1L137)
  (7,8-dihydropterin-6-yl)methyl diphosphate + 4-aminobenzoate = 7,8-dihydropteroate + diphosphate [RHEA:19949]

Pathway: tetrahydrofolate biosynthesis (cofactor biosynthesis) in Brevibacterium jeotgali.
